A KEGG organism pathway
Organism: Cupriavidus necator N-1 (Prokaryotes > Bacteria > Betaproteobacteria > Cupriavidus)
The steps and any description are KEGG's general ones. This genome's genes are matched to them by orthology.

Reaction sequence 1
Step 1: L-Serine <=> O-Acetyl-L-serine. L-Serine + Acetyl-CoA <=> O-Acetyl-L-serine + CoA (R00586, EC 2.3.1.30). Catalysed by serine O-acetyltransferase: cysE (CNE_1c12210).
Step 2: O-Acetyl-L-serine + Hydrogen sulfide => L-Cysteine. O-Acetyl-L-serine + Hydrogen sulfide <=> L-Cysteine + Acetate (R00897, EC 2.5.1.47). Catalysed by cysteine synthase: CNE_1c25280, cysK (CNE_1c18810), cysK (CNE_2c23430).

Reaction sequence 2 (genes listed for only part of it)
Step 1: L-Aspartate => 4-Phospho-L-aspartate. ATP + L-Aspartate <=> ADP + 4-Phospho-L-aspartate (R00480, EC 2.7.2.4). Catalysed by aspartate kinase: lysC (CNE_1c12300).
Step 2: 4-Phospho-L-aspartate => L-Aspartate 4-semialdehyde. L-Aspartate 4-semialdehyde + Orthophosphate + NADP+ <=> 4-Phospho-L-aspartate + NADPH + H+ (R02291, EC 1.2.1.11). Catalysed by aspartate-semialdehyde dehydrogenase: asd (CNE_1c25000).
Step 3: L-Aspartate 4-semialdehyde <=> L-Homoserine. L-Homoserine + NAD+ <=> L-Aspartate 4-semialdehyde + NADH + H+ (R01773, EC 1.1.1.3). Catalysed by homoserine dehydrogenase: thrA (CNE_1c21710). Alternatively: L-Homoserine + NADP+ <=> L-Aspartate 4-semialdehyde + NADPH + H+ (R01775, EC 1.1.1.3). Catalysed by homoserine dehydrogenase: thrA.
Step 4: L-Homoserine <=> O-Succinyl-L-homoserine. Succinyl-CoA + L-Homoserine <=> CoA + O-Succinyl-L-homoserine (R01777, EC 2.3.1.46). Catalysed by homoserine O-acetyltransferase/O-succinyltransferase: metX (CNE_1c02010).
Step 5: O-Succinyl-L-homoserine => L-Cystathionine. Reaction R03260. No gene is listed for this step.
Step 6: From the product of step 3: L-Homoserine => O-Phospho-L-homoserine. Reaction R01771. No gene is listed for this step.
Step 7: O-Phospho-L-homoserine => L-Cystathionine. Reaction R13363. No gene is listed for this step.
Step 8: L-Cystathionine => L-Homocysteine. L-Cystathionine + H2O <=> L-Homocysteine + Ammonia + Pyruvate (R01286, EC 4.4.1.13). Catalysed by cysteine-S-conjugate beta-lyase: metC1 (CNE_1c14730), metC2 (CNE_1c19520), metC (CNE_BB1p01820).
Step 9: L-Homocysteine => L-Methionine. 5-Methyltetrahydrofolate + L-Homocysteine <=> Tetrahydrofolate + L-Methionine (R00946, EC 2.1.1.13). Catalysed by 5-methyltetrahydrofolate--homocysteine methyltransferase: metH1 (CNE_1c01410), metH2 (CNE_1c01420). Alternatively: 5-Methyltetrahydropteroyltri-L-glutamate + L-Homocysteine <=> Tetrahydropteroyltri-L-glutamate + L-Methionine (R04405, EC 2.1.1.14). Catalysed by 5-methyltetrahydropteroyltriglutamate--homocysteine methyltransferase: metE (CNE_BB1p00410), metE (CNE_2c15820).

Reaction sequence 3 (genes listed for only part of it)
Step 1: L-Methionine => S-Adenosyl-L-methionine. Orthophosphate + Diphosphate + S-Adenosyl-L-methionine <=> ATP + L-Methionine + H2O (R00177, EC 2.5.1.6). Catalysed by S-adenosylmethionine synthetase: metK (CNE_1c02160), metK (CNE_BB1p01890).
Step 2: S-Adenosyl-L-methionine => S-Adenosyl-L-homocysteine. Reaction R04858. No gene is listed for this step.
Step 3: S-Adenosyl-L-homocysteine => L-Homocysteine. S-Adenosyl-L-homocysteine + H2O <=> Adenosine + L-Homocysteine (R00192, EC 3.13.2.1). Catalysed by adenosylhomocysteinase: ahcY (CNE_1c02330).
Step 4: L-Serine + L-Homocysteine => L-Cystathionine. Reaction R01290. No gene is listed for this step.

Further reactions
* S-Adenosylmethioninamine => 5'-Methylthioadenosine. S-Adenosylmethioninamine + Putrescine <=> 5'-Methylthioadenosine + Spermidine (R01920, EC 2.5.1.16). Catalysed by spermidine synthase: speE2 (CNE_1c25300), speE (CNE_BB1p10700).
* 5'-Methylthioadenosine => 5-Methylthio-D-ribose. 5'-Methylthioadenosine + H2O <=> Adenine + 5-Methylthio-D-ribose (R01401, EC 3.2.2.9). Catalysed by adenosylhomocysteine nucleosidase: mtnN (CNE_1c32740).
* 5'-Methylthioadenosine => S-Methyl-5-thio-D-ribose 1-phosphate. 5'-Methylthioadenosine + Orthophosphate <=> Adenine + S-Methyl-5-thio-D-ribose 1-phosphate (R01402, EC 2.4.2.28). Catalysed by purine-nucleoside/S-methyl-5'-thioadenosine phosphorylase / adenosine deaminase: CNE_1c14630.
* 4-Methylthio-2-oxobutanoic acid => L-Methionine. 4-Methylthio-2-oxobutanoic acid + L-Glutamate <=> L-Methionine + 2-Oxoglutarate (R07396, EC 2.6.1.57). Catalysed by aromatic-amino-acid transaminase: tyrB (CNE_1c10930), tyrB (CNE_2c10400).
* S-Adenosyl-L-homocysteine => S-Ribosyl-L-homocysteine. S-Adenosyl-L-homocysteine + H2O <=> S-Ribosyl-L-homocysteine + Adenine (R00194, EC 3.2.2.9). Catalysed by adenosylhomocysteine nucleosidase: mtnN.
* Methanethiol => L-Methionine. O-Acetyl-L-homoserine + Methanethiol <=> L-Methionine + Acetate (R00651, EC 2.5.1.49). Catalysed by O-acetylhomoserine (thiol)-lyase: mdeA (CNE_1c12990), metY (CNE_2c22070).
* 5'-Methylthioadenosine => 5'-S-Methyl-5'-thioinosine. 5'-Methylthioadenosine + H2O <=> 5'-S-Methyl-5'-thioinosine + Ammonia (R09660, EC 3.5.4.31). Catalysed by 5-methylthioadenosine/S-adenosylhomocysteine deaminase: mtaD1 (CNE_BB2p00110), CNE_BB2p00720, mtaD2 (CNE_BB2p02090).
* S-Adenosyl-L-methionine => N-Acyl-L-homoserine lactone + 5'-Methylthioadenosine. Acyl-[acyl-carrier protein] + S-Adenosyl-L-methionine <=> Acyl-carrier protein + 5'-Methylthioadenosine + N-Acyl-L-homoserine lactone (R08940, EC 2.3.1.184). Catalysed by acyl homoserine lactone synthase: solI (CNE_BB1p13480).
* S-Inosyl-L-homocysteine => S-Adenosyl-L-homocysteine. S-Adenosyl-L-homocysteine + H2O <=> S-Inosyl-L-homocysteine + Ammonia (R00193, EC 3.5.4.28). Catalysed by 5-methylthioadenosine/S-adenosylhomocysteine deaminase: mtaD1, CNE_BB2p00720, mtaD2.
* L-Homoserine => O-Acetyl-L-homoserine. Acetyl-CoA + L-Homoserine <=> CoA + O-Acetyl-L-homoserine (R01776, EC 2.3.1.31). Catalysed by homoserine O-acetyltransferase/O-succinyltransferase: metX.
* O-Acetyl-L-homoserine => L-Homocysteine. O-Acetyl-L-homoserine + Hydrogen sulfide <=> L-Homocysteine + Acetate (R01287, EC 2.5.1.49). Catalysed by O-acetylhomoserine (thiol)-lyase: mdeA, metY.
* O-Acetyl-L-homoserine => L-Homocysteine. O-Acetyl-L-homoserine + Thiosulfate + Thioredoxin + H+ <=> L-Homocysteine + Sulfite + Thioredoxin disulfide + Acetate (R02026). Catalysed by O-acetylhomoserine (thiol)-lyase: mdeA, metY.
* 2-Oxobutanoate <=> (S)-2-Aminobutanoate. (S)-2-Aminobutanoate + 2-Oxoglutarate <=> 2-Oxobutanoate + L-Glutamate (R10991, EC 2.6.1.42). Catalysed by branched-chain amino acid aminotransferase: CNE_1c05870, ilvE (CNE_2c03980).
* (S)-2-Aminobutanoate => gamma-L-Glutamyl-L-2-aminobutyrate. ATP + L-Glutamate + (S)-2-Aminobutanoate <=> ADP + Orthophosphate + gamma-L-Glutamyl-L-2-aminobutyrate (R10993, EC 6.3.2.2). Catalysed by glutamate---cysteine ligase: gshA (CNE_1c03380).
* gamma-L-Glutamyl-L-2-aminobutyrate => Ophthalmate. ATP + gamma-L-Glutamyl-L-2-aminobutyrate + Glycine <=> ADP + Orthophosphate + Ophthalmate (R10994, EC 6.3.2.3). Catalysed by glutathione synthase: gshB (CNE_1c03390).
* O-Succinyl-L-homoserine => L-Homocysteine. O-Succinyl-L-homoserine + Hydrogen sulfide <=> L-Homocysteine + Succinate (R01288, EC 2.5.1.-). Catalysed by O-succinylhomoserine sulfhydrylase: metZ (CNE_1c24880).
* L-Cysteine <=> Pyruvate. L-Cysteine + H2O <=> Hydrogen sulfide + Pyruvate + Ammonia (R00782, EC 4.4.1.13). Catalysed by cysteine-S-conjugate beta-lyase: metC1, metC2, metC.
* 3-Sulfino-L-alanine => 3-Sulfinylpyruvate. 3-Sulfino-L-alanine + 2-Oxoglutarate <=> 3-Sulfinylpyruvate + L-Glutamate (R02619, EC 2.6.1.1). Catalysed by aspartate aminotransferase: aatB (CNE_BB1p10300), aatA1 (CNE_BB1p00650), aatA2 (CNE_BB1p09670).
* Mercaptopyruvate => 3-Mercaptolactate. 3-Mercaptolactate + NAD+ <=> Mercaptopyruvate + NADH + H+ (R03104, EC 1.1.1.27). Catalysed by L-lactate dehydrogenase: ldh1 (CNE_1c06530), ldh2 (CNE_1c20740).
* Mercaptopyruvate => Pyruvate. Mercaptopyruvate + Thioredoxin <=> Hydrogen sulfide + Pyruvate + Thioredoxin disulfide (R03105, EC 2.8.1.2). Catalysed by thiosulfate/3-mercaptopyruvate sulfurtransferase: sseA (CNE_1c26340).
* L-Cysteine <=> Mercaptopyruvate. L-Cysteine + 2-Oxoglutarate <=> Mercaptopyruvate + Glutamate (R00896, EC 2.6.1.1). Catalysed by aspartate aminotransferase: aatB, aatA1, aatA2.
* L-Cysteate <=> 3-Sulfopyruvate. L-Cysteate + 2-Oxoglutarate <=> 3-Sulfopyruvate + L-Glutamate (R02433, EC 2.6.1.1). Catalysed by aspartate aminotransferase: aatB, aatA1, aatA2.
* L-Cysteine <=> D-Cysteine (R00903, EC 5.1.1.10). Catalysed by amino-acid racemase: alr (CNE_BB1p01200).
* D-Cysteine => Pyruvate. D-Cysteine + H2O <=> Hydrogen sulfide + Ammonia + Pyruvate (R01874, EC 4.4.1.15). Catalysed by D-cysteine desulfhydrase: dcyD (CNE_1c19560).
* L-Cystine => Thiocysteine. L-Cystine + H2O <=> Pyruvate + Ammonia + Thiocysteine (R02408, EC 4.4.1.13). Catalysed by cysteine-S-conjugate beta-lyase: metC1, metC2, metC.
* L-Serine => Dehydroalanine. L-Serine <=> Dehydroalanine + H2O (R00590, EC 4.3.1.17). Catalysed by L-serine dehydratase: sdaA (CNE_1c35730).
* O-Phospho-L-serine <=> 3-Phosphonooxypyruvate. O-Phospho-L-serine + 2-Oxoglutarate <=> 3-Phosphonooxypyruvate + L-Glutamate (R04173, EC 2.6.1.52). Catalysed by phosphoserine aminotransferase: serC (CNE_1c08030).
* 3-Phosphonooxypyruvate <=> 3-Phospho-D-glycerate. 3-Phospho-D-glycerate + NAD+ <=> 3-Phosphonooxypyruvate + NADH + H+ (R01513, EC 1.1.1.95). Catalysed by D-3-phosphoglycerate dehydrogenase / 2-oxoglutarate reductase: serA (CNE_BB2p03360), serA1 (CNE_2c03910), serA2 (CNE_1c36650), serA2 (CNE_2c07860), serA4 (CNE_2c17620).
* O-Phospho-L-serine => L-Cysteine. O-Phospho-L-serine + Hydrogen sulfide <=> L-Cysteine + Orthophosphate (R07274, EC 2.5.1.47). Catalysed by cysteine synthase: CNE_1c25280, cysK.
* 1-Aminocyclopropane-1-carboxylate => 2-Oxobutanoate. 1-Aminocyclopropane-1-carboxylate + H2O <=> 2-Oxobutanoate + Ammonia (R00997, EC 3.5.99.7). Catalysed by 1-aminocyclopropane-1-carboxylate deaminase: CNE_2c13240.
* O-Acetyl-L-serine => S-Sulfo-L-cysteine. O-Acetyl-L-serine + Thiosulfate <=> S-Sulfo-L-cysteine + Acetate (R03132, EC 2.5.1.144). Catalysed by S-sulfo-L-cysteine synthase (O-acetyl-L-serine-dependent): cysM (CNE_1c08200).
* (2R)-3-Sulfolactate <=> 3-Sulfopyruvate. (2R)-3-Sulfolactate + NAD+ <=> 3-Sulfopyruvate + NADH + H+ (R07136, EC 1.1.1.37). Catalysed by malate dehydrogenase: mdh (CNE_1c25170).

The pathway described above: Cysteine and methionine metabolism - Cupriavidus necator N-1
KEGG pathway cnc00270
Class: Metabolism > Amino acid metabolism

Modules complete in this genome
* Cysteine biosynthesis, serine => cysteine (M00021)
